MapMan bin: Protein biosynthesis > ribosome biogenesis > large ribosomal subunit (LSU) > LSU processome > pre-60S ribosomal subunit nuclear assembly > assembly factor (SMO4)
Species: Trifolium pratense
Database: MapMan bin assignment (PLAZA 5.0)
Identifier: 17.1.2.2.1.8
Parent bin: Protein biosynthesis > ribosome biogenesis > large ribosomal subunit (LSU) > LSU processome > pre-60S ribosomal subunit nuclear assembly

Genes assigned to this bin (1):
- TPR.G14721
